Pyruvate fermentation to lactate in Peribacillus simplex

Class: Fermentation. Proteins placed by automatic annotation (unreviewed entries).

Sub-pathway: (S)-lactate from pyruvate
Step 1 of 1: L-lactate dehydrogenase (EC 1.1.1.27). Genes: ldh (AS888_06810, A0A109MYI1)
  (S)-lactate + NAD(+) = pyruvate + NADH + H(+) [RHEA:23444]
